KBase model GCF_000963865.1: Purine metabolism
Organism: Flagellimonas lutaonensis
46 reactions and 33 genes.
The model file names no subsystems; reactions are grouped by the subsystem or pathway that their identifiers have in BiGG, VMH, KEGG or MetaCyc, so a group may be only a fragment of its pathway.

1. guanosine-3',5'-bis(diphosphate) 3'-diphosphohydrolase (rxn00242_c0), EC 3.1.7.2
   H2O + Guanosine 3',5'-bis(diphosphate) → PPi + GDP  (cytosol)
   Genes: VC82_RS01370

2. ATP:AMP phosphotransferase (rxn00097_c0), EC 2.7.4.3
   ATP + AMP + H+ ⇌ 2 ADP  (cytosol)
   Genes: VC82_RS03965

3. 1-(5-Phospho-D-ribosyl)-5-amino-4-imidazolecarboxylate carboxy-lyase (rxn02938_c0), EC 4.1.1.21
   H+ + 5'-Phosphoribosyl-4-carboxy-5-aminoimidazole → CO2 + AIR  (cytosol)
   Genes: (VC82_RS03970 and VC82_RS03975) or VC82_RS03970 or VC82_RS03975

4. 2-(Formamido)-N1-(5-phosphoribosyl)acetamidine cyclo-ligase (ADP-forming) (rxn02937_c0), EC 6.3.3.1
   ATP + 5'-Phosphoribosylformylglycinamidine ⇌ ADP + Phosphate + H+ + AIR  (cytosol)
   Genes: VC82_RS02580

5. rxn04457 (rxn04457_c0)
   5-Hydroxy-2-oxo-4-ureido-2,5-dihydro-1H-imidazole-5-carboxylate → CO2 + (R)-Allantoin  (cytosol)

6. 5-phosphoribosylamine:diphosphate phospho-alpha-D-ribosyltransferase (glutamate-amidating) (rxn00790_c0), EC 2.4.2.14
   H2O + L-Glutamine + PRPP → PPi + L-Glutamate + H+ + 5-Phosphoribosylamine  (cytosol)
   Genes: VC82_RS06200

7. 5-Phospho-D-ribosylamine:glycine ligase (ADP-forming) (rxn02895_c0), EC 6.3.4.13
   ATP + Glycine + 5-Phosphoribosylamine → ADP + Phosphate + H+ + GAR  (cytosol)
   Genes: VC82_RS06760

8. 10-Formyltetrahydrofolate:5'-phosphoribosylglycinamide formyltransferase (rxn03004_c0), EC 2.1.2.2
   10-Formyltetrahydrofolate + GAR ⇌ H+ + Tetrahydrofolate + N-Formyl-GAR  (cytosol)
   Genes: VC82_RS06185

9. 10-Formyltetrahydrofolate:5'-phosphoribosyl-5-amino-4-imidazolecarboxamide formyltransferase (rxn03137_c0), EC 2.1.2.3
   10-Formyltetrahydrofolate + AICAR ⇌ Tetrahydrofolate + FAICAR  (cytosol)
   Genes: VC82_RS04805

10. IMP 1,2-hydrolase (decyclizing) (rxn00832_c0), EC 2.1.2.3, 3.5.4.10
   H2O + IMP ⇌ FAICAR  (cytosol)
   Genes: VC82_RS04805

11. 5'-Phosphoribosylformylglycinamide:L-glutamine amido-ligase (ADP-forming) (rxn03084_c0), EC 6.3.5.3
   H2O + ATP + L-Glutamine + N-Formyl-GAR → ADP + Phosphate + L-Glutamate + H+ + 5'-Phosphoribosylformylglycinamidine  (cytosol)
   Genes: VC82_RS00425

12. ATP:GDP phosphotransferase (rxn00237_c0), EC 2.7.4.6
   ATP + GDP ⇌ ADP + GTP  (cytosol)
   Genes: VC82_RS01315

13. Adenosine 5'-monophosphate phosphohydrolase (rxn00132_c0), EC 3.1.3.5
   H2O + AMP → Phosphate + Adenosine  (cytosol)
   Genes: VC82_RS15065 and VC82_RS15060

14. Adenosine:phosphate alpha-D-ribosyltransferase (rxn01138_c0), EC 2.4.2.1
   Phosphate + Adenosine ⇌ Adenine + Ribose 1-phosphate  (cytosol)
   Genes: VC82_RS14310 and VC82_RS04960 and VC82_RS14110 and VC82_RS02835

15. AMP:diphosphate phospho-D-ribosyltransferase (rxn00139_c0), EC 2.4.2.7, 2.4.2.8
   PRPP + Adenine → PPi + AMP + H+  (cytosol)
   Genes: VC82_RS02645

16. Deoxyadenosine:orthophosphate ribosyltransferase (rxn01859_c0), EC 2.4.2.1
   Phosphate + Deoxyadenosine ⇌ Adenine + deoxyribose-1-phosphate  (cytosol)
   Genes: VC82_RS14310 and VC82_RS04960 and VC82_RS14110 and VC82_RS02835

17. Deoxyguanosine:orthophosphate ribosyltransferase (rxn01446_c0), EC 2.4.2.1, 2.4.2.4
   Phosphate + Deoxyguanosine ⇌ Guanine + deoxyribose-1-phosphate  (cytosol)
   Genes: VC82_RS14310 and VC82_RS14110 and VC82_RS04960 and VC82_RS02835

18. guanosine:phosphate alpha-D-ribosyltransferase (rxn01548_c0), EC 2.4.2.1, 2.4.2.15
   Phosphate + Guanosine ⇌ Guanine + Ribose 1-phosphate  (cytosol)
   Genes: VC82_RS14310 and VC82_RS04960 and VC82_RS14110 and VC82_RS02835

19. inosine:phosphate alpha-D-ribosyltransferase (rxn01358_c0), EC 2.4.2.1, 2.4.2.15
   Phosphate + Inosine ⇌ HYXN + Ribose 1-phosphate  (cytosol)
   Genes: VC82_RS14310 and VC82_RS04960 and VC82_RS14110 and VC82_RS02835

20. Deoxyinosine:orthophosphate ribosyltransferase (rxn01985_c0), EC 2.4.2.1, 2.4.2.4
   Phosphate + Deoxyinosine ⇌ HYXN + deoxyribose-1-phosphate  (cytosol)
   Genes: VC82_RS14310 and VC82_RS04960 and VC82_RS14110 and VC82_RS02835

21. Xanthosine:orthophosphate ribosyltransferase (rxn01649_c0), EC 2.4.2.-, 2.4.2.1
   Phosphate + Xanthosine ⇌ XAN + Ribose 1-phosphate  (cytosol)
   Genes: VC82_RS14310 and VC82_RS04960 and VC82_RS14110 and VC82_RS02835

22. IMP:L-aspartate ligase (GDP-forming) (rxn00838_c0), EC 6.3.4.4
   GTP + L-Aspartate + IMP → Phosphate + GDP + 2 H+ + Adenylosuccinate  (cytosol)
   Genes: VC82_RS01380

23. N6-(1,2-dicarboxyethyl)AMP AMP-lyase (fumarate-forming) (rxn00800_c0), EC 4.3.2.2
   Adenylosuccinate ⇌ AMP + Fumarate  (cytosol)
   Genes: VC82_RS00240

24. 1-(5'-Phosphoribosyl)-5-amino-4-(N-succinocarboxamide)-imidazole AMP-lyase (rxn03136_c0), EC 4.3.2.2
   SAICAR ⇌ H+ + Fumarate + AICAR  (cytosol)
   Genes: VC82_RS00240

25. Inosine 5'-monophosphate phosphohydrolase (rxn00831_c0), EC 3.1.3.5, 3.1.3.99
   H2O + IMP → Phosphate + Inosine  (cytosol)
   Genes: VC82_RS15065 and VC82_RS15060

26. 1-(5-Phosphoribosyl)-5-amino-4-carboxyimidazole:L-aspartate ligase (ADP-forming) (rxn03147_c0), EC 6.3.2.6
   ATP + L-Aspartate + 5'-Phosphoribosyl-4-carboxy-5-aminoimidazole → ADP + Phosphate + H+ + SAICAR  (cytosol)
   Genes: VC82_RS12670

27. ATP:IDP phosphotransferase (rxn00515_c0), EC 2.7.4.6
   ATP + IDP ⇌ ADP + ITP  (cytosol)
   Genes: VC82_RS01315

28. 2'-Deoxyadenosine 5'-diphosphate:oxidized-thioredoxin 2'-oxidoreductase (rxn05231_c0), EC 1.17.4.1
   ADP + trdrd → H2O + dADP + trdox  (cytosol)
   Genes: VC82_RS07605 or VC82_RS07615

29. ATP:dAMP phosphotransferase (rxn01127_c0), EC 2.7.4.11, 2.7.4.3
   ATP + H+ + dAMP ⇌ ADP + dADP  (cytosol)
   Genes: VC82_RS03965

30. ATP:dADP phosphotransferase (rxn00839_c0), EC 2.7.4.6
   ATP + dADP ⇌ ADP + dATP  (cytosol)
   Genes: VC82_RS01315

31. ATP:sulfate adenylyltransferase (rxn00379_c0), EC 2.7.7.4
   ATP + Sulfate ⇌ PPi + APS  (cytosol)
   Genes: VC82_RS10195 or VC82_RS10200

32. ATP:GTP 3'-diphosphotransferase (rxn00303_c0), EC 2.7.6.5
   ATP + GTP ⇌ AMP + 2 H+ + Guanosine 5'-triphosphate,3'-diphosphate  (cytosol)
   Genes: VC82_RS01370

33. ATP diphosphate-lyase (cyclizing; 3',5'-cyclic-AMP-forming) (rxn00065_c0), EC 4.6.1.1
   ATP → PPi + H+ + cAMP  (cytosol)
   Genes: VC82_RS12595 or VC82_RS12595

34. IMP:NAD+ oxidoreductase (rxn00834_c0), EC 1.1.1.205
   H2O + NAD + IMP ⇌ NADH + H+ + XMP  (cytosol)
   Genes: VC82_RS02215

35. Xanthosine-5'-phosphate:L-glutamine amido-ligase (AMP-forming) (rxn00917_c0), EC 6.3.5.2
   H2O + ATP + L-Glutamine + XMP → PPi + AMP + L-Glutamate + 3 H+ + GMP  (cytosol)
   Genes: VC82_RS11920

36. Guanosine 5'-monophosphate phosphohydrolase (rxn00913_c0), EC 3.1.3.5
   H2O + GMP → Phosphate + Guanosine  (cytosol)
   Genes: VC82_RS15065 and VC82_RS15060

37. ATP:GMP phosphotransferase (rxn00239_c0), EC 2.7.4.8
   ATP + H+ + GMP ⇌ ADP + GDP  (cytosol)
   Genes: VC82_RS07690

38. Xanthosine 5'-phosphate phosphohydrolase (rxn01961_c0), EC 3.1.3.5
   H2O + XMP → Phosphate + Xanthosine  (cytosol)
   Genes: VC82_RS15065 and VC82_RS15060

39. 2'-Deoxyguanosine 5'-diphosphate:oxidized-thioredoxin 2'-oxidoreductase (rxn05233_c0), EC 1.17.4.1
   GDP + trdrd → H2O + dGDP + trdox  (cytosol)
   Genes: VC82_RS07605 or VC82_RS07615

40. ATP:(d)GMP phosphotransferase (rxn01509_c0), EC 2.7.4.12, 2.7.4.8
   ATP + H+ + dGMP ⇌ ADP + dGDP  (cytosol)
   Genes: VC82_RS07690

41. ATP:dGDP phosphotransferase (rxn01353_c0), EC 2.7.4.6
   ATP + dGDP ⇌ ADP + dGTP  (cytosol)
   Genes: VC82_RS01315

42. dGTP triphosphohydrolase (rxn01352_c0), EC 3.1.5.1
   H2O + dGTP ⇌ Deoxyguanosine + Triphosphate  (cytosol)
   Genes: VC82_RS07730 and VC82_RS13580

43. ATP:deoxyguanosine 5'-phosphotransferase (rxn01444_c0), EC 2.7.1.113
   ATP + Deoxyguanosine ⇌ ADP + H+ + dGMP  (cytosol)
   Genes: VC82_RS09900 and VC82_RS10140

44. 2'-Deoxyguanosine 5'-monophosphate phosphohydrolase (rxn01445_c0), EC 3.1.3.5
   H2O + dGMP → Phosphate + Deoxyguanosine  (cytosol)
   Genes: VC82_RS15065 and VC82_RS15060

45. ATP:deoxyadenosine 5'-phosphotransferase (rxn01508_c0), EC 2.7.1.76
   ATP + Deoxyadenosine ⇌ ADP + H+ + dAMP  (cytosol)
   Genes: VC82_RS10140 and VC82_RS09900

46. 2'-Deoxyadenosine 5'-monophosphate phosphohydrolase (rxn01507_c0), EC 3.1.3.5
   H2O + dAMP → Phosphate + Deoxyadenosine  (cytosol)
   Genes: VC82_RS15065 and VC82_RS15060